Organism: Homo sapiens
Modification: phosphorylation
Evidence: text mining, prediction, high-throughput screens or automatic expansion of pathway diagrams; not curated as such by hand; the effect may be indirect

Proteins and sites reported downstream:
LIPE: Ser660 [Sparser; PMID 27843095]

Upstream protein: ARID4B
Protein name: AT-rich interactive domain-containing protein 4B